A KEGG organism pathway
Organism: Lepisosteus oculatus (spotted gar) (Eukaryotes > Animals > Fishes > other Actinopterygii)
Genes are placed on KEGG's reference pathway by orthology. The organism may not use every step.

## Interactions and regulation (reference wiring, genes placed by orthology)
  dchs2/dchs1b indirectly activates the complex of wwc1 + nf2a/nf2b + frmd6/zgc:172136.
  102696640 [RASSF1] activates 102694627 [STK3].
  102694627 [STK3] activates lats2/lats1 and mob1ba/102682953 [MOB1] by phosphorylation.
  lats2/lats1 inhibits yap1/wwtr1 by phosphorylation.
  rassf6 inhibits 102694627 [STK3].
  fat4/102690718 [FAT4] indirectly activates the complex of wwc1 + nf2a/nf2b + frmd6/zgc:172136.
  csnk1e indirectly activates the complex of wwc1 + nf2a/nf2b + frmd6/zgc:172136.
  wwc1 indirectly activates the complex of sav1 + 102694627 [STK3].
  rassf4a/rassf2a inhibits 102694627 [STK3].
  lats2/lats1 inhibits yap1 by phosphorylation.
  wtip/limd1 inhibits sav1 and lats2/lats1.
  yap1/wwtr1 binds tead3a/tead4/tead1b.
  dchs2/dchs1b indirectly activates the complex of wwc1 + nf2a/nf2b.
  fat4/102690718 [FAT4] indirectly activates the complex of wwc1 + nf2a/nf2b.
  csnk1e indirectly activates the complex of wwc1 + nf2a/nf2b.
  wwc1 indirectly activates the complex of sav1 + 102694627 [STK3].
  yap1 binds tead3a/tead4/tead1b.
  lats2/lats1 inhibits yap1.
  pak1 indirectly activates tead3a/tead4/tead1b.

## Genes
  pak1 (102692188): serine/threonine-protein kinase PAK 1 isoform X1 [K04409; EC 2.7.11.1]
  102694627: serine/threonine-protein kinase 3-like [K04412]
  102682953: MOB kinase activator 1 [K06685]
  mob1ba (102697142): MOB kinase activator 1 [K06685]
  lats2 (102685156): serine/threonine-protein kinase LATS2 [K08791; EC 2.7.11.1]
  lats1 (102695317): serine/threonine-protein kinase LATS1 [K08791; EC 2.7.11.1]
  csnk1e (102698846): casein kinase I isoform epsilon-like [K08960; EC 2.7.11.1]
  tead3a (102684909): transcriptional enhancer factor [K09448]
  tead4 (102687229): transcriptional enhancer factor [K09448]
  tead1b (102694190): transcriptional enhancer factor [K09448]
  102696640: Ras association domain-containing protein 1 [K09850]
  rassf4a (102689926): Ras association domain-containing protein 2/4 [K09851]
  rassf2a (102691057): Ras association domain-containing protein 2/4 [K09851]
  rassf6 (102685501): Ras association domain-containing protein 6 [K09854]
  dchs2 (102682429): protocadherin-16/23 [K16507]
  dchs1b (102692066): protocadherin-16/23 [K16507]
  102690718: protocadherin Fat 4 [K16669]
  fat4 (102691473): protocadherin Fat 4 [K16669]
  wtip (102689350): Wilms tumor protein 1-interacting protein [K16682]
  limd1 (102697825): LIM domain-containing protein 1 [K16682]
  nf2a (102682943): merlin [K16684]
  nf2b (102698311): merlin [K16684]
  wwc1 (102688717): protein KIBRA [K16685]
  sav1 (102682168): scaffold protein salvador [K16686]
  yap1 (102687817): transcriptional coactivator YAP1 [K16687]
  wwtr1 (102686843): WW domain-containing transcription regulator protein 1 [K16820]
  zgc:172136 (102684752): FERM domain-containing protein 1 [K16821]
  frmd6 (102682370): FERM domain-containing protein 6 [K16822]

Name of this pathway: Hippo signaling pathway - multiple species - Lepisosteus oculatus (spotted gar)
KEGG pathway loc04392
Class: Environmental Information Processing > Signal transduction
